Lipid metabolism > phytosterol biosynthesis > phytosterol C4-demethylation complex > methylsterol monooxygenase component SMO1
Helianthus annuus, MapMan bin assignment (PLAZA 5.0)

Identifier: 5.5.2.1
Parent bin: Lipid metabolism > phytosterol biosynthesis > phytosterol C4-demethylation complex

Genes assigned to this bin (5):
HanXRQChr06g0164671, HanXRQChr06g0164691, HanXRQChr07g0188381, HanXRQChr06g0164711, HanXRQChr06g0164751
